Transport in Nonomuraea jiangxiensis CGMCC 4 6533
Subsystem of EMBL GEMs Nonomuraea jiangxiensis CGMCC 4 6533, a genome-scale metabolic model of Nonomuraea jiangxiensis CGMCC 4 6533. It holds 116 reactions and 126 genes.
The model file names no subsystems; reactions are grouped by the subsystem or pathway that their identifiers have in BiGG, VMH, KEGG or MetaCyc, so a group may be only a fragment of its pathway.

reaction | equation | compartment | EC | gene rule | PMID
2  hydroxymethyl phenol transport inout via proton symport | H+ [extracellular space] + 2 Hydroxymethyl phenol [extracellular space] <=> H+ [cytosol] + 2 Hydroxymethyl phenol [cytosol] | several | - | - | -
2 Phosphoglycolate transport inout via proton symport | H+ [extracellular space] + 2-Phosphoglycolate [extracellular space] <=> 2-Phosphoglycolate [cytosol] + H+ [cytosol] | several | - | - | -
4-hydroxy-L-threonine transport | 4-Hydroxy-L-threonine [extracellular space] <=> 4-Hydroxy-L-threonine [periplasm] | several | - | WP_090944714.1 | -
N-Acetyl-D-glucosamine transport via PEP:Pyr PTS | Phosphoenolpyruvate [cytosol] + N-Acetyl-D-glucosamine [extracellular space] => N-Acetyl-D-glucosamine 6-phosphate [cytosol] + Pyruvate [cytosol] | several | - | (WP_090930110.1 and WP_090930115.1 and WP_090931311.1) or (WP_090930110.1 and WP_090930111.1 and WP_090930112.1 and WP_090931311.1) | -
ACYSBMNt | Acetyl-cystine-bimane [cytosol] <=> Acetyl-cystine-bimane [extracellular space] | several | - | - | -
Adenosine transport in via proton symport | Adenosine [extracellular space] + H+ [extracellular space] => Adenosine [cytosol] + H+ [cytosol] | several | - | WP_090928780.1 | -
L-arabinose transport via ABC system | ATP [cytosol] + H2O [cytosol] + L-Arabinose [extracellular space] => ADP [cytosol] + L-Arabinose [cytosol] + H+ [cytosol] + Phosphate [cytosol] | several | 3.6.3.17 | WP_090942748.1 or (WP_090941930.1 and WP_090945943.1 and WP_090946653.1) | -
L-arabinose transport via proton symport | L-Arabinose [extracellular space] + H+ [extracellular space] <=> L-Arabinose [cytosol] + H+ [cytosol] | several | - | WP_090932054.1 or WP_090937544.1 or WP_090938284.1 | -
Arbutin transport via PEPPyr PTS | Phosphoenolpyruvate [cytosol] + Arbutin [extracellular space] => Arbutin 6-phosphate [cytosol] + Pyruvate [cytosol] | several | - | - | -
L asparagine reversible transport via proton symport | L-Asparagine [extracellular space] + H+ [extracellular space] <=> L-Asparagine [cytosol] + H+ [cytosol] | several | - | WP_090931009.1 | -
L aspartate reversible transport via proton symport | L-Aspartate [extracellular space] + H+ [extracellular space] <=> L-Aspartate [cytosol] + H+ [cytosol] | several | - | WP_090939506.1 | -
Beta Alanine transport in via proton symport | Beta-Alanine [extracellular space] + H+ [extracellular space] => Beta-Alanine [cytosol] + H+ [cytosol] | several | - | WP_090929179.1 | -
BMNt | Bimane [cytosol] <=> Bimane [extracellular space] | several | - | - | -
R R  butanediol transport | R R 2 3 Butanediol [cytosol] <=> R R 2 3 Butanediol [extracellular space] | several | - | - | -
Butanesulfonate transport via ABC system | ATP [cytosol] + H2O [cytosol] + Butanesulfonate [extracellular space] => ADP [cytosol] + H+ [cytosol] + Phosphate [cytosol] + Butanesulfonate [cytosol] | several | - | WP_090943847.1 and WP_090943850.1 and WP_090945521.1 | -
Calcium transport inout via proton antiporter | Calcium [cytosol] + H+ [extracellular space] <=> H+ [cytosol] + Calcium [extracellular space] | several | - | WP_090940232.1 | -
Oligo-cellulose (6) transport via ABC system | ATP [cytosol] + H2O [cytosol] + Cellulose (n=6 repeating units) [extracellular space] => ADP [cytosol] + H+ [cytosol] + Phosphate [cytosol] + Cellulose (n=6 repeating units) [cytosol] | several | - | WP_090929435.1 and WP_090929437.1 and WP_090929439.1 and WP_090929441.1 and WP_090929443.1 | -
Oligo-cellulose transport via ABC system | ATP [cytosol] + H2O [cytosol] + Cellulose (n=4 repeating units) [extracellular space] => ADP [cytosol] + H+ [cytosol] + Phosphate [cytosol] + Cellulose (n=4 repeating units) [cytosol] | several | - | WP_090929435.1 and WP_090929437.1 and WP_090929439.1 and WP_090929441.1 and WP_090929443.1 | -
Cellobiose transport via ATP transporter | ATP [cytosol] + H2O [cytosol] + Cellobiose [extracellular space] => ADP [cytosol] + H+ [cytosol] + Phosphate [cytosol] + Cellobiose [cytosol] | several | - | WP_090929435.1 and WP_090929437.1 and WP_090929439.1 and WP_090929441.1 and WP_090929443.1 | -
Cellobiose transport via PEP:Pyr PTS | Phosphoenolpyruvate [cytosol] + Cellobiose [extracellular space] => Pyruvate [periplasm] + 6pgg c [cytosol] | several | - | - | -
Choline transport via ABC system | ATP [cytosol] + H2O [cytosol] + Choline [extracellular space] => ADP [cytosol] + Choline [cytosol] + H+ [cytosol] + Phosphate [cytosol] | several | - | WP_090945084.1 and WP_090945085.1 and WP_090945086.1 and WP_090945087.1 | -
Choline sulfate transport in via ABC system | ATP [cytosol] + H2O [cytosol] + Choline sulfate [extracellular space] => ADP [cytosol] + H+ [cytosol] + Phosphate [cytosol] + Choline sulfate [cytosol] | several | - | - | -
Citrate transport in via Ni complex | Citrate [extracellular space] + H+ [extracellular space] + Nickel [extracellular space] => Citrate [cytosol] + H+ [cytosol] + Nickel [cytosol] | several | - | - | -
Cobalt (Co+2) transport via diffusion (extracellular to cytoplasm) | Co2+ [cytosol] <=> Co2+ [extracellular space] | several | - | WP_090937141.1 or WP_090943225.1 | -
L-carnitine transport via ABC system | ATP [cytosol] + H2O [cytosol] + L-Carnitine [extracellular space] => ADP [cytosol] + L-Carnitine [cytosol] + H+ [cytosol] + Phosphate [cytosol] | several | - | WP_090945084.1 and WP_090945085.1 and WP_090945086.1 and WP_090945087.1 | -
Cytosine transport in via proton symport | Cytosine [extracellular space] + H+ [extracellular space] => Cytosine [cytosol] + H+ [cytosol] | several | - | WP_090928780.1 or WP_090943142.1 or WP_090946105.1 | -
Crotonobetaine transport in via ABC system | ATP [cytosol] + H2O [cytosol] + Crotonobetaine [extracellular space] => ADP [cytosol] + Crotonobetaine [cytosol] + H+ [cytosol] + Phosphate [cytosol] | several | - | - | -
Diacetyl transport out via proton antiport | H+ [extracellular space] + Diacetyl [cytosol] => H+ [cytosol] + Diacetyl [extracellular space] | several | - | - | -
D-alanine transport via proton symport | D-Alanine [extracellular space] + H+ [extracellular space] <=> D-Alanine [cytosol] + H+ [cytosol] | several | - | WP_090929179.1 | -
Dipeptide transport via ABC system  cgly | ATP [cytosol] + H2O [cytosol] + Cys-Gly [extracellular space] => ADP [cytosol] + Cys-Gly [cytosol] + H+ [cytosol] + Phosphate [cytosol] | several | - | WP_090941697.1 and WP_090943626.1 and WP_090947292.1 and WP_090947295.1 | -
D-serine transport via proton symport | H+ [extracellular space] + D-Serine [extracellular space] <=> H+ [cytosol] + D-Serine [cytosol] | several | - | WP_090929179.1 | -
DTMP transport inout via proton symport | DTMP [extracellular space] + H+ [extracellular space] <=> DTMP [cytosol] + H+ [cytosol] | several | - | - | -
1-deoxy-d-xyluose transport | 1-deoxy-D-xylulose [extracellular space] <=> 1-deoxy-D-xylulose [periplasm] | several | - | WP_090944714.1 | -
Ethanesulfonate transport via ABC system | ATP [cytosol] + H2O [cytosol] + Ethanesulfonate [extracellular space] => ADP [cytosol] + H+ [cytosol] + Phosphate [cytosol] + Ethanesulfonate [cytosol] | several | - | WP_090943847.1 and WP_090943850.1 and WP_090945521.1 | -
Iron (II) transport via ABC system | ATP [cytosol] + H2O [cytosol] + Fe2+ [extracellular space] => ADP [cytosol] + Fe2+ [cytosol] + H+ [cytosol] + Phosphate [cytosol] | several | - | WP_090946538.1 or (WP_090937367.1 and WP_090938966.1) | -
Iron (III) transport via ABC system | ATP [cytosol] + H2O [cytosol] + Fe3+ [extracellular space] => ADP [cytosol] + Fe3+ [cytosol] + H+ [cytosol] + Phosphate [cytosol] | several | 3.6.3.30 | WP_090937367.1 and WP_090938966.1 | -
Ferric iron uptake, plasma membrane | Fe3+ [extracellular space] => Fe3+ [cytosol] | several | - | WP_090935277.1 and WP_090935280.1 and WP_090935999.1 | -
Fumarate reversible transport via symport | Fumarate [extracellular space] + H+ [extracellular space] <=> Fumarate [cytosol] + H+ [cytosol] | several | - | WP_090936517.1 | -
D-galactose transport via ABC system | ATP [cytosol] + H2O [cytosol] + D-Galactose [extracellular space] => ADP [cytosol] + D-Galactose [cytosol] + H+ [cytosol] + Phosphate [cytosol] | several | 3.6.3.17 | WP_090931342.1 and WP_090931343.1 and WP_090947251.1 | -
D-galactonate transport via proton symport, reversible | D-Galactonate [extracellular space] + H+ [extracellular space] <=> D-Galactonate [cytosol] + H+ [cytosol] | several | - | WP_090931107.1 | -
D galactose transport in via proton symport | D-Galactose [extracellular space] + H+ [extracellular space] => D-Galactose [cytosol] + H+ [cytosol] | several | - | WP_090930916.1 or WP_090937544.1 | -
Galactitol transport via PEP:Pyr PTS | Phosphoenolpyruvate [cytosol] + Galactitol [extracellular space] => Galactitol 1-phosphate [cytosol] + Pyruvate [cytosol] | several | - | - | -
D-galacturonate transport via proton symport, reversible | D-Galacturonate [extracellular space] + H+ [extracellular space] <=> D-Galacturonate [cytosol] + H+ [cytosol] | several | - | WP_090945883.1 | -
D-glucose transport via ABC system | ATP [cytosol] + H2O [cytosol] + D-Glucose [extracellular space] => ADP [cytosol] + D-Glucose [cytosol] + H+ [cytosol] + Phosphate [cytosol] | several | 3.6.3.17 | (WP_090927799.1 and WP_090929640.1 and WP_090945476.1) or (WP_090931342.1 and WP_090931343.1 and WP_090947251.1) | -
D-glucose transport via PEP:Pyr PTS | Phosphoenolpyruvate [cytosol] + D-Glucose [extracellular space] => D-Glucose 6-phosphate [cytosol] + Pyruvate [cytosol] | several | - | (WP_090930111.1 and WP_090930112.1) or (WP_090930110.1 and WP_090930111.1 and WP_090930112.1 and WP_090931311.1) | -
D-glucuronate transport via proton symport, reversible | D-Glucuronate [extracellular space] + H+ [extracellular space] <=> D-Glucuronate [cytosol] + H+ [cytosol] | several | - | WP_090945883.1 | -
L-glutamine transport via ABC system | ATP [cytosol] + H2O [cytosol] + L-Glutamine [extracellular space] => ADP [cytosol] + L-Glutamine [cytosol] + H+ [cytosol] + Phosphate [cytosol] | several | 3.6.3.21 | (WP_090942451.1 and WP_090942457.1 and WP_090944916.1) or (WP_090928480.1 and WP_090929147.1 and WP_090944300.1 and WP_090944910.1) | -
L-glutamate transport via ABC system | ATP [cytosol] + H2O [cytosol] + L-Glutamate [extracellular space] => ADP [cytosol] + L-Glutamate [cytosol] + H+ [cytosol] + Phosphate [cytosol] | several | 3.6.3.21 | WP_090944300.1 and WP_090944910.1 | -
L glutamate transport via proton symport  reversible | L-Glutamate [extracellular space] + H+ [extracellular space] <=> L-Glutamate [cytosol] + H+ [cytosol] | several | - | WP_090939506.1 | -
Glucan transport via ATP transporter | ATP [cytosol] + H2O [cytosol] + Beta-1,3/1,4-glucan (Barley, n=6, Glc beta1->3,4 Glc) [extracellular space] => ADP [cytosol] + H+ [cytosol] + Phosphate [cytosol] + Beta-1,3/1,4-glucan (Barley, n=6, Glc beta1->3,4 Glc) [cytosol] | several | - | - | -
Glucan transport via ATP transporter | ATP [cytosol] + H2O [cytosol] + Beta-1,3/1,4-glucan (Barley, n=4, Glc beta1->3,4 Glc) [extracellular space] => ADP [cytosol] + H+ [cytosol] + Phosphate [cytosol] + Beta-1,3/1,4-glucan (Barley, n=4, Glc beta1->3,4 Glc) [cytosol] | several | - | - | -
Na+/glutamate symport | L-Glutamate [extracellular space] + Sodium [extracellular space] => L-Glutamate [cytosol] + Sodium [cytosol] | several | - | WP_090939506.1 | -
Glycine transport via ABC system | ATP [cytosol] + H2O [cytosol] + Glycine [periplasm] => ADP [cytosol] + Glycine [cytosol] + H+ [cytosol] + Phosphate [cytosol] | several | - | WP_090930749.1 and WP_090930754.1 and WP_090930755.1 and WP_090930756.1 and WP_090931016.1 | -
Glycine betaine transport via ABC system | ATP [cytosol] + H2O [cytosol] + Glycine betaine [extracellular space] => ADP [cytosol] + Glycine betaine [cytosol] + H+ [cytosol] + Phosphate [cytosol] | several | - | WP_090945084.1 and WP_090945085.1 and WP_090945086.1 and WP_090945087.1 | -
Glycine betaine transport via proton symport, reversible | Glycine betaine [extracellular space] + H+ [extracellular space] <=> Glycine betaine [cytosol] + H+ [cytosol] | several | - | - | -
Sn-Glycerol 3-phosphate transport via ABC system | ATP [cytosol] + H2O [cytosol] + Glycerol 3-phosphate [extracellular space] => ADP [cytosol] + Glycerol 3-phosphate [cytosol] + H+ [cytosol] + Phosphate [cytosol] | several | 3.6.3.20 | (WP_090928319.1 and WP_090935285.1 and WP_090946652.1) or (WP_090927800.1 and WP_090931463.1 and WP_090941930.1 and WP_090946418.1) | -
Hexadecanoate transport via proton symport | H+ [periplasm] + Hexadecanoate (n-C16:0) [periplasm] => H+ [cytosol] + Hexadecanoate (n-C16:0) [cytosol] | several | - | WP_090944824.1 | -
Hexanesulfonate transport via ABC system | ATP [cytosol] + H2O [cytosol] + Hexanesulfonate [extracellular space] => ADP [cytosol] + H+ [cytosol] + Phosphate [cytosol] + Hexanesulfonate [cytosol] | several | - | WP_090943847.1 and WP_090943850.1 and WP_090945521.1 | -
L histidine reversible transport via proton symport | H+ [extracellular space] + L-Histidine [extracellular space] <=> H+ [cytosol] + L-Histidine [cytosol] | several | - | WP_090929179.1 or WP_090941634.1 | -
Hydroquinone transport inout via proton symport | H+ [extracellular space] + Hydroquinone [extracellular space] <=> H+ [cytosol] + Hydroquinone [cytosol] | several | - | - | -
Inosine transport in via proton symport | H+ [extracellular space] + Inosine [extracellular space] => H+ [cytosol] + Inosine [cytosol] | several | - | WP_090928780.1 | -
Inositol transport in via ABC transport | ATP [cytosol] + H2O [cytosol] + Myo-Inositol [extracellular space] => ADP [cytosol] + H+ [cytosol] + Myo-Inositol [cytosol] + Phosphate [cytosol] | several | - | WP_090934737.1 and WP_090940993.1 and WP_090945418.1 and WP_090946579.1 | -
Inositol transport in via proton symport | H+ [extracellular space] + Myo-Inositol [extracellular space] <=> H+ [cytosol] + Myo-Inositol [cytosol] | several | - | - | -
Isethionate transport via ABC system | ATP [cytosol] + H2O [cytosol] + Isethionate [extracellular space] => ADP [cytosol] + H+ [cytosol] + Phosphate [cytosol] + Isethionate [cytosol] | several | - | WP_090943847.1 and WP_090943850.1 and WP_090945521.1 | -
Lactose transport via ABC system (import) | ATP [cytosol] + H2O [cytosol] + Lactose [extracellular space] => ADP [cytosol] + H+ [cytosol] + Lactose [cytosol] + Phosphate [cytosol] | several | - | (WP_090935200.1 and WP_090935981.1 and WP_090945109.1) or (WP_090946347.1 and WP_090946386.1 and WP_090946387.1) | -
L LACt3 | L-Lactate [cytosol] + H+ [extracellular space] => H+ [cytosol] + L-Lactate [extracellular space] | several | - | WP_090932682.1 | -
Laminoribiose transport via ABC-transporter | ATP [cytosol] + H2O [cytosol] + Laminaribiose [extracellular space] => ADP [cytosol] + H+ [cytosol] + Phosphate [cytosol] + Laminaribiose [cytosol] | several | - | WP_090931342.1 and WP_090931343.1 and WP_090947251.1 | -
L lysine transport out via proton antiport reversible | L-Lysine [cytosol] + H+ [extracellular space] => H+ [cytosol] + L-Lysine [extracellular space] | several | - | WP_090930021.1 | -
D malate transport in via proton symport | H+ [extracellular space] + D-Malate [extracellular space] => H+ [cytosol] + D-Malate [cytosol] | several | - | - | -
L malate reversible transport via proton symport | H+ [extracellular space] + L-Malate [extracellular space] <=> H+ [cytosol] + L-Malate [cytosol] | several | - | WP_090936517.1 | -
Maltose transport via ABC system | ATP [cytosol] + H2O [cytosol] + Maltose [extracellular space] => ADP [cytosol] + H+ [cytosol] + Maltose [cytosol] + Phosphate [cytosol] | several | 3.6.3.19 | (WP_090927799.1 and WP_090929640.1 and WP_090945476.1) or (WP_090931342.1 and WP_090931343.1 and WP_090947251.1) or (WP_090934575.1 and WP_090935028.1 and WP_090942800.1) or (WP_090927800.1 and WP_090931463.1 and WP_090941930.1 and WP_090946418.1) | -
MALTHPabc | ATP [cytosol] + H2O [cytosol] + Maltoheptaose [extracellular space] => ADP [cytosol] + H+ [cytosol] + Maltoheptaose [cytosol] + Phosphate [cytosol] | several | - | WP_090927799.1 and WP_090929640.1 and WP_090945476.1 | -
Maltotriose transport via ABC system | ATP [cytosol] + H2O [cytosol] + Maltotriose [extracellular space] => ADP [cytosol] + H+ [cytosol] + Maltotriose [cytosol] + Phosphate [cytosol] | several | 3.6.3 | WP_090931342.1 and WP_090931343.1 and WP_090947251.1 | -
Mannobiose transport via ABC transporter | ATP [cytosol] + H2O [cytosol] + Mannobiose (beta-1,4) [extracellular space] => ADP [cytosol] + H+ [cytosol] + Phosphate [cytosol] + Mannobiose (beta-1,4) [cytosol] | several | - | WP_090929435.1 and WP_090929437.1 and WP_090929439.1 and WP_090929441.1 and WP_090929443.1 | -
Mannotriose transport via ABC transporter | ATP [cytosol] + H2O [cytosol] + Mannotriose (beta-1,4) [extracellular space] => ADP [cytosol] + H+ [cytosol] + Phosphate [cytosol] + Mannotriose (beta-1,4) [cytosol] | several | - | WP_090929435.1 and WP_090929437.1 and WP_090929439.1 and WP_090929441.1 and WP_090929443.1 | -
Mannotetraose transport via ABC transporter | ATP [cytosol] + H2O [cytosol] + Mannotetraose [extracellular space] => ADP [cytosol] + H+ [cytosol] + Phosphate [cytosol] + Mannotetraose [cytosol] | several | - | WP_090929435.1 and WP_090929437.1 and WP_090929439.1 and WP_090929441.1 and WP_090929443.1 | -
Melibiose transport via ABC system (import) | ATP [cytosol] + H2O [cytosol] + Melibiose [extracellular space] => ADP [cytosol] + H+ [cytosol] + Melibiose [cytosol] + Phosphate [cytosol] | several | - | WP_090931342.1 and WP_090931343.1 and WP_090947251.1 | -
Magnesium transport in/out via permease (no H+) | Magnesium [extracellular space] => Magnesium [cytosol] | several | - | WP_090932741.1 or WP_090937141.1 or WP_090943225.1 | -
Manganese transport via ABC system | ATP [cytosol] + H2O [cytosol] + Mn2+ [extracellular space] => ADP [cytosol] + H+ [cytosol] + Mn2+ [cytosol] + Phosphate [cytosol] | several | 3.6.3.35 | WP_090929056.1 and WP_090929059.1 | -
Methanesulfonate transport via ABC system | ATP [cytosol] + H2O [cytosol] + Methanesulfonate [extracellular space] => ADP [cytosol] + H+ [cytosol] + Methanesulfonate [cytosol] + Phosphate [cytosol] | several | - | WP_090943847.1 and WP_090943850.1 and WP_090945521.1 | -
Sodium proton antiporter (H:NA is 2) | Sodium [cytosol] + 2 H+ [extracellular space] => 2 H+ [cytosol] + Sodium [extracellular space] | several | - | WP_090946503.1 | -
O-antigen unit (O5) translocase | H+ [periplasm] + Undecaprenyl diphosphate galactose-rhamnose-mannose-abequose-acetyl [cytosol] => H+ [cytosol] + Undecaprenyl diphosphate galactose-rhamnose-mannose-abequose-acetyl [periplasm] | several | - | - | -
O-antigen unit (O5) translocase | Undecaprenyl diphosphate galactose-rhamnose-mannose-abequose-acetyl [periplasm] => Undecaprenyl diphosphate galactose-rhamnose-mannose-abequose-acetyl [extracellular space] | several | - | - | -
Pdima translocase | Phthiocerol dimycocerosate A (Mtb) [cytosol] => Phthiocerol dimycocerosate A (Mtb) [extracellular space] | several | - | - | -
L phenylalanine reversible transport via proton symport | H+ [extracellular space] + L-Phenylalanine [extracellular space] <=> H+ [cytosol] + L-Phenylalanine [cytosol] | several | - | WP_090929179.1 | -
Phosphate transport via ABC system | ATP [cytosol] + H2O [cytosol] + Phosphate [extracellular space] => ADP [cytosol] + H+ [cytosol] + 2 Phosphate [cytosol] | several | 3.6.3.27 | WP_090944812.1 | -
L-proline transport via ABC system | ATP [cytosol] + H2O [cytosol] + L-Proline [extracellular space] => ADP [cytosol] + H+ [cytosol] + Phosphate [cytosol] + L-Proline [cytosol] | several | - | WP_090945084.1 and WP_090945085.1 and WP_090945086.1 and WP_090945087.1 | -
Putrescine transport via ABC system | ATP [cytosol] + H2O [cytosol] + Putrescine [extracellular space] => ADP [cytosol] + H+ [cytosol] + Phosphate [cytosol] + Putrescine [cytosol] | several | 3.6.3.31 | WP_090935847.1 and WP_090942372.1 and WP_090946563.1 and WP_090946564.1 | -
D-ribose transport via ABC system | ATP [cytosol] + H2O [cytosol] + D-Ribose [extracellular space] => ADP [cytosol] + H+ [cytosol] + Phosphate [cytosol] + D-Ribose [cytosol] | several | 3.6.3.17 | (WP_090927799.1 and WP_090929640.1 and WP_090945476.1) or (WP_090946482.1 and WP_090946483.1 and WP_090946484.1 and WP_090946533.1) | -
L-serine transport via ABC system (periplasm) | ATP [cytosol] + H2O [cytosol] + L-Serine [periplasm] => ADP [cytosol] + H+ [cytosol] + Phosphate [cytosol] + L-Serine [cytosol] | several | - | WP_090930749.1 and WP_090930754.1 and WP_090930755.1 and WP_090930756.1 and WP_090931016.1 | -
L serine reversible transport via proton symport | H+ [extracellular space] + L-Serine [extracellular space] <=> H+ [cytosol] + L-Serine [cytosol] | several | - | WP_090929179.1 | -
SKMt2 | H+ [extracellular space] + Shikimate [extracellular space] <=> H+ [cytosol] + Shikimate [cytosol] | several | - | WP_090929671.1 | -
Sulfate transport in via proton symport | H+ [extracellular space] + Sulfate [extracellular space] => H+ [cytosol] + Sulfate [cytosol] | several | - | WP_090929383.1 or WP_090941081.1 | -
Spermidine transport via ABC system | ATP [cytosol] + H2O [cytosol] + Spermidine [extracellular space] => ADP [cytosol] + H+ [cytosol] + Phosphate [cytosol] + Spermidine [cytosol] | several | 3.6.3.31 | WP_090935847.1 and WP_090942372.1 and WP_090946563.1 and WP_090946564.1 | -
Sulfur diffusion | Sulfur [extracellular space] <=> Sulfur [cytosol] | several | - | none (spontaneous) | -
Sulfoacetate transport via ABC system | ATP [cytosol] + H2O [cytosol] + Sulfoacetate [extracellular space] => ADP [cytosol] + H+ [cytosol] + Phosphate [cytosol] + Sulfoacetate [cytosol] | several | - | WP_090943847.1 and WP_090943850.1 and WP_090945521.1 | -
Tartrate/succinate antiporter | Succinate [cytosol] + L-tartrate [extracellular space] <=> L-tartrate [cytosol] + Succinate [extracellular space] | several | - | - | -
Taurine transport via ABC system | ATP [cytosol] + H2O [cytosol] + Taurine [extracellular space] => ADP [cytosol] + H+ [cytosol] + Phosphate [cytosol] + Taurine [cytosol] | several | 3.6.3.36 | (WP_090933715.1 and WP_090933717.1 and WP_090935871.1) or (WP_090943847.1 and WP_090943850.1 and WP_090945521.1) | -
Trehalose  transport via ABC system | ATP [cytosol] + H2O [cytosol] + Trehalose [extracellular space] => ADP [cytosol] + H+ [cytosol] + Phosphate [cytosol] + Trehalose [cytosol] | several | - | WP_090927799.1 and WP_090929640.1 and WP_090945476.1 | -
L tryptophan reversible transport via proton symport | H+ [extracellular space] + L-Tryptophan [extracellular space] <=> H+ [cytosol] + L-Tryptophan [cytosol] | several | - | WP_090929179.1 | -
L tyrosine reversible transport via proton symport | H+ [extracellular space] + L-Tyrosine [extracellular space] <=> H+ [cytosol] + L-Tyrosine [cytosol] | several | - | WP_090929179.1 | -
Uracil transport in via proton symport | H+ [extracellular space] + Uracil [extracellular space] => H+ [cytosol] + Uracil [cytosol] | several | - | WP_090929578.1 | -
Xylotriose ABC transport | ATP [cytosol] + H2O [cytosol] + Xylotriose [extracellular space] => ADP [cytosol] + H+ [cytosol] + Phosphate [cytosol] + Xylotriose [cytosol] | several | - | - | -
D-xylose transport via ABC system | ATP [cytosol] + H2O [cytosol] + D-Xylose [extracellular space] => ADP [cytosol] + H+ [cytosol] + Phosphate [cytosol] + D-Xylose [cytosol] | several | - | (WP_090927799.1 and WP_090929640.1 and WP_090945476.1) or (WP_090930098.1 and WP_090933264.1 and WP_090933748.1) or (WP_090930983.1 and WP_090946480.1 and WP_090946532.1) | -
Oligo-xylan ABC transport | ATP [cytosol] + H2O [cytosol] + Xylan (4 backbone units, 1 glcur side chain) [extracellular space] => ADP [cytosol] + H+ [cytosol] + Phosphate [cytosol] + Xylan (4 backbone units, 1 glcur side chain) [cytosol] | several | - | - | -
Xylobiose ABC transport | ATP [cytosol] + H2O [cytosol] + Xylobiose [extracellular space] => ADP [cytosol] + H+ [cytosol] + Phosphate [cytosol] + Xylobiose [cytosol] | several | - | - | -
D-xylose transport in via proton symport | H+ [extracellular space] + D-Xylose [extracellular space] => H+ [cytosol] + D-Xylose [cytosol] | several | - | WP_090937544.1 | -
Cadminum transport out via antiport | Cadmium [cytosol] + H+ [extracellular space] + Potassium [extracellular space] => H+ [cytosol] + Potassium [cytosol] + Cadmium [extracellular space] | several | - | WP_090944032.1 | -
NAKtr | Potassium [cytosol] + Sodium [extracellular space] => Sodium [cytosol] + Potassium [extracellular space] | several | - | WP_090931368.1 | -
Potassium ABC transporter | ATP [cytosol] + H2O [cytosol] + Potassium [extracellular space] => ADP [cytosol] + H+ [cytosol] + Potassium [cytosol] + Phosphate [cytosol] | several | 3.6.3.12 | WP_090928273.1 and WP_090936231.1 and WP_090936237.1 | -
Zinc transport out via antiport | Zinc [cytosol] + H+ [extracellular space] + Potassium [extracellular space] => H+ [cytosol] + Potassium [cytosol] + Zinc [extracellular space] | several | - | WP_090944032.1 | -
Zinc transport via ABC system | ATP [cytosol] + H2O [cytosol] + Zinc [extracellular space] => ADP [cytosol] + H+ [cytosol] + Phosphate [cytosol] + Zinc [cytosol] | several | 3.6.3.5 | (WP_090929056.1 and WP_090929059.1) or (WP_090929056.1 and WP_090929062.1 and WP_090932786.1) | -
Copper transport via ABC system | ATP [cytosol] + H2O [cytosol] + Cu2+ [extracellular space] => ADP [cytosol] + Cu2+ [cytosol] + H+ [cytosol] + Phosphate [cytosol] | several | 3.6.3.4 | WP_090940619.1 | -
Copper export via ATPase | ATP [cytosol] + Cu2+ [cytosol] + H2O [cytosol] => ADP [cytosol] + H+ [cytosol] + Phosphate [cytosol] + Cu2+ [extracellular space] | several | 3.6.3.4 | WP_090928871.1 or WP_090940619.1 or WP_090946285.1 | -
Nitrite transport in via proton symport, reversible | H+ [extracellular space] + Nitrite [extracellular space] <=> H+ [cytosol] + Nitrite [cytosol] | several | - | WP_090946944.1 | -
Nitrate transport in via nitrite antiport | Nitrite [cytosol] + Nitrate [extracellular space] => Nitrate [cytosol] + Nitrite [extracellular space] | several | - | WP_090946944.1 | -

Genes: WP_090944714.1, WP_090930110.1, WP_090930115.1, WP_090931311.1, WP_090930111.1, WP_090930112.1, WP_090928780.1, WP_090942748.1, WP_090941930.1, WP_090945943.1, WP_090946653.1, WP_090932054.1, WP_090937544.1, WP_090938284.1, WP_090931009.1, WP_090939506.1, WP_090929179.1, WP_090943847.1, WP_090943850.1, WP_090945521.1, WP_090940232.1, WP_090944032.1, WP_090929435.1, WP_090929437.1, WP_090929439.1, WP_090929441.1, WP_090929443.1, WP_090945084.1, WP_090945085.1, WP_090945086.1, WP_090945087.1, WP_090937141.1, WP_090943225.1, WP_090943142.1, WP_090946105.1, WP_090940619.1, WP_090928871.1, WP_090946285.1, WP_090941697.1, WP_090943626.1, WP_090947292.1, WP_090947295.1, WP_090946538.1, WP_090937367.1, WP_090938966.1, WP_090935277.1, WP_090935280.1, WP_090935999.1, WP_090936517.1, WP_090931342.1, WP_090931343.1, WP_090947251.1, WP_090931107.1, WP_090930916.1, WP_090945883.1, WP_090927799.1, WP_090929640.1, WP_090945476.1, WP_090942451.1, WP_090942457.1, WP_090944916.1, WP_090928480.1, WP_090929147.1, WP_090944300.1, WP_090944910.1, WP_090930749.1, WP_090930754.1, WP_090930755.1, WP_090930756.1, WP_090931016.1, WP_090928319.1, WP_090935285.1, WP_090946652.1, WP_090927800.1, WP_090931463.1, WP_090946418.1, WP_090944824.1, WP_090941634.1, WP_090934737.1, WP_090940993.1, WP_090945418.1, WP_090946579.1, WP_090928273.1, WP_090936231.1, WP_090936237.1, WP_090935200.1, WP_090935981.1, WP_090945109.1, WP_090946347.1, WP_090946386.1, WP_090946387.1, WP_090932682.1, WP_090930021.1, WP_090934575.1, WP_090935028.1, WP_090942800.1, WP_090932741.1, WP_090929056.1, WP_090929059.1, WP_090931368.1, WP_090946503.1, WP_090946944.1, WP_090944812.1, WP_090935847.1, WP_090942372.1, WP_090946563.1, WP_090946564.1, WP_090946482.1, WP_090946483.1, WP_090946484.1, WP_090946533.1, WP_090929671.1, WP_090929383.1, WP_090941081.1, WP_090933715.1, WP_090933717.1, WP_090935871.1, WP_090929578.1, WP_090930098.1, WP_090933264.1, WP_090933748.1, WP_090930983.1, WP_090946480.1, WP_090946532.1, WP_090929062.1, WP_090932786.1